Organism: Brassica napus
Source: MapMan bin assignment (PLAZA 5.0)

Amino acid transporter (34):
C05p08190, A09p06770, A06p06710, A06p06700, C02p21500, A08p06390, A06p30460, C09p68170, C03p62600, C09p22830, A10p27970, A07p42890, A09p18320, C05p08170, A02p13310, C05p36410, C03p04540, A05p21660, C08p49160, A03p66240, C08p07370, C06p00520, A01p28500, A03p04080, A09p65210,
C05p08160, C09p07510, A10p07630, C02p62960, C04p26750, C06p51510, A06p06690, C01p36220, A02p43020

Amino acid transporter (29):
A01p03390, A02p14400, A03p63430, A04p13820, A05p20970, A05p21360, A07p12090, A07p20540, A07p37790, A08p05520, A08p27050, A09p03330, A09p38730, A09p39540, BNapus_Darmor_BZH_scaffold_229p00080, C01p03700, C02p23280, C03p72850, C03p85000, C04p47580, C05p25880, C05p35950, C06p19400, C06p45670, C07p18030,
C07p61030, C08p06080, C09p03530, C09p74950

Proline transporter (12):
A03p22340, A04p04240, A04p30210, A05p06510, A05p06520, A09p48750, C03p26480, C04p07600, C04p07610, C04p36590, C04p67650, C08p31070

Amino acid transporter (9):
C02p61440, A03p27460, BNapus_Darmor_BZH_scaffold_146p00090, A02p41510, C05p56040, C03p33110, C03p45330, A05p37480, A03p37330

Auxin transporter (21):
A02p21520, A03p21050, A03p22470, A03p27400, A04p29220, A05p07910, A06p16770, A06p38320, A07p27890, A09p33040, A09p58560, A10p33700, C02p34970, C03p24830, C03p26620, C03p33010, C04p09560, C04p66450, C06p30880, C08p41860, C09p74600

Gamma-aminobutyric acid transporter (6):
A04p14980, A07p20940, A08p35260, C04p49160, C06p20220, C08p03570

Transporter (52):
A02p02980, A02p03750, A02p23510, A02p36230, A02p37070, A03p00570, A03p00580, A03p23110, A03p36020, A04p11650, A04p29800, A04p30800, A04p31390, A05p02100, A05p07170, A06p39690, A06p40220, A07p19830, A07p26710, A07p45170, A08p05830, A09p04200, A09p47760, A09p49170, A09p49180,
A10p33430, C02p07630, C02p08560, C02p37250, C02p55210, C02p56070, C03p00840, C03p00850, C03p27510, C03p43670, C04p02510, C04p08580, C04p45380, C04p67060, C04p68220, C04p68820, C06p18410, C06p29230, C06p54010, C07p37890, C07p38580, C08p06460, C08p29990, C08p31520, C09p04420,
C09p61650, C09p74330

MapMan bin: Solute transport > carrier-mediated transport > APC superfamily > AAAP family
Identifier: 24.2.3.4
Parent bin: Solute transport > carrier-mediated transport > APC superfamily
Child terms with annotated genes: Solute transport > carrier-mediated transport > APC superfamily > AAAP family > amino acid transporter (AAP) (34); Solute transport > carrier-mediated transport > APC superfamily > AAAP family > amino acid transporter (LHT) (29); Solute transport > carrier-mediated transport > APC superfamily > AAAP family > proline transporter (ProT) (12); Solute transport > carrier-mediated transport > APC superfamily > AAAP family > amino acid transporter (ANT) (9); Solute transport > carrier-mediated transport > APC superfamily > AAAP family > auxin transporter (AUX/LAX) (21); Solute transport > carrier-mediated transport > APC superfamily > AAAP family > gamma-aminobutyric acid transporter (GAT) (6); Solute transport > carrier-mediated transport > APC superfamily > AAAP family > solute transporter (AAAP) (52)
